cyanide degradation

Organism: Oryza punctata
Source: OpunctataCyc enzyme list, placed on PMN pathways by enzyme name (computationally predicted pathway/genome database)

Steps:
1. L-cysteine + hydrogen cyanide => hydrogen sulfide + 3-cyano-L-alanine + H+ (EC 4.4.1.9; L-3-CYANOALANINE-SYNTHASE-RXN)
   enzyme: beta-cyanoalanine synthase, encoded by OPUNC04G02250

Genes (1): OPUNC04G02250

Identifier: P401-PWY
Pathway class: Degradation/Utilization/Assimilation - Other
Linked pathways: 3-cyano-L-alanine -> cyanide detoxification I; hydrogen cyanide -> ethylene biosynthesis I (plants)
Evidence in the reference record: experimental
References: PMID 10889265, 16593463, 5784950

Summary (from the reference record of this pathway):
General background: Cyanide is a byproduct of the biosynthesis of the plant hormone ethylene. The oxidation of the immediate precursor of ethylene, i.e. 1-aminocyclopropane-1-carboxylic acid produces cyanide which is converted to β-cyanoalanine [PMID 16593463] which is channeled towards asparagine biosynthesis (see cyanide detoxification I). β-cyanoalanine has also been found to be an effective defense molecule against a variety of predators [PMID 5784950]. About the pathway: Because of the catalytic activity of β-cyanoalanine synthase cyanide does not accumulate in plants but is metabolized and directed towards the formation of L-asparagine. The enzyme catalyzing the formation of the non-protein amino acid beta-cyanoalanine from cysteine and cyanide, i.e. β-cyanoalanine synthase has been partially purified and characterized in spinach and <Arabidopsis thaliana [PMID 10889265].
